One subsystem of EMBL GEMs Aeromonas molluscorum 848, a genome-scale metabolic model of Aeromonas molluscorum 848: 168 reactions and 157 genes.
The model file names no subsystems; reactions are grouped by the subsystem or pathway that their identifiers have in BiGG, VMH, KEGG or MetaCyc, so a group may be only a fragment of its pathway.

1. 4-amino-4-deoxychorismate synthase, EC 2.6.1.85
   Chorismate + L-Glutamine => 4-amino-4-deoxychorismate + L-Glutamate  (cytosol)
   Genes: WP_005895955.1 and WP_005899868.1

2. 4-aminobenzoate synthase, EC 4.1.3.38
   4-amino-4-deoxychorismate => 4-Aminobenzoate + H+ + Pyruvate  (cytosol)

3. Dihydropteroate synthase, EC 2.5.1.15
   4-Aminobenzoate + 6-hydroxymethyl-dihydropterin pyrophosphate => Dihydropteroate + Diphosphate  (cytosol)
   Genes: WP_005903958.1

4. Dihydrofolate synthase, EC 6.3.2.17
   ATP + Dihydropteroate + L-Glutamate => ADP + 7,8-Dihydrofolate + H+ + Phosphate  (cytosol)
   Genes: WP_040319228.1

5. Dihydrofolate reductase, EC 1.5.1.3
   7,8-Dihydrofolate + H+ + NADPH <=> NADP+ + 5,6,7,8-Tetrahydrofolate  (cytosol)
   Genes: WP_005897712.1 or WP_040318881.1

6. 1-deoxy-D-xylulose 5-phosphate synthase, EC 2.2.1.7
   Glyceraldehyde 3-phosphate + H+ + Pyruvate => CO2 + 1-deoxy-D-xylulose 5-phosphate  (cytosol)

7. 1-deoxy-D-xylulose reductoisomerase, EC 1.1.1.267
   1-deoxy-D-xylulose 5-phosphate + H+ + NADPH => 2-C-methyl-D-erythritol 4-phosphate + NADP+  (cytosol)
   Genes: WP_005892060.1

8. 2-C-methyl-D-erythritol 4-phosphate cytidylyltransferase, EC 2.7.7.60
   2-C-methyl-D-erythritol 4-phosphate + CTP + H+ => 4-(cytidine 5'-diphospho)-2-C-methyl-D-erythritol + Diphosphate  (cytosol)
   Genes: WP_051106574.1

9. 4-(cytidine 5'-diphospho)-2-C-methyl-D-erythritol kinase, EC 2.7.1.148
   4-(cytidine 5'-diphospho)-2-C-methyl-D-erythritol + ATP => 2-phospho-4-(cytidine 5'-diphospho)-2-C-methyl-D-erythritol + ADP + H+  (cytosol)
   Genes: WP_005907892.1

10. 2-C-methyl-D-erythritol 2,4-cyclodiphosphate synthase, EC 4.6.1.12
   2-phospho-4-(cytidine 5'-diphospho)-2-C-methyl-D-erythritol => 2-C-methyl-D-erythritol 2,4-cyclodiphosphate + CMP  (cytosol)
   Genes: WP_051106581.1

11. 2C-methyl-D-erythritol 2,4 cyclodiphosphate dehydratase
   2-C-methyl-D-erythritol 2,4-cyclodiphosphate + NADH => 1-hydroxy-2-methyl-2-(E)-butenyl 4-diphosphate + H2O + NAD+  (cytosol)
   Genes: WP_005907848.1

12. 1-hydroxy-2-methyl-2-(E)-butenyl 4-diphosphate reductase (dmpp), EC 1.17.1.2
   H+ + 1-hydroxy-2-methyl-2-(E)-butenyl 4-diphosphate + NADH => Dimethylallyl diphosphate + H2O + NAD+  (cytosol)
   Genes: WP_005892282.1 or WP_040319248.1

13. Dimethylallyltranstransferase, EC 2.5.1.1
   Dimethylallyl diphosphate + Isopentenyl diphosphate => Geranyl diphosphate + Diphosphate  (cytosol)
   Genes: WP_005903977.1

14. Geranyltranstransferase, EC 2.5.1.10
   Geranyl diphosphate + Isopentenyl diphosphate => Farnesyl diphosphate + Diphosphate  (cytosol)
   Genes: WP_005903977.1

15. Heme O synthase, EC 2.5.1.-
   Farnesyl diphosphate + H2O + Protoheme => Heme O + Diphosphate  (cytosol)
   Genes: WP_005894079.1 or WP_005905474.1

16. Octaprenyl pyrophosphate synthase, EC 2.5.1.90
   Farnesyl diphosphate + 5 Isopentenyl diphosphate => All-trans-Octaprenyl diphosphate + 5 Diphosphate  (cytosol)
   Genes: WP_005911256.1

17. 1,4-dihydroxy-2-naphthoate octaprenyltransferase
   1,4-Dihydroxy-2-naphthoate + All-trans-Octaprenyl diphosphate => 2-Demethylmenaquinone 8 + CO2 + H+ + Diphosphate  (cytosol)
   Genes: WP_040319164.1

18. S-adenosylmethione:2-demethylmenaquinone methyltransferase
   2-Demethylmenaquinone 8 + S-Adenosyl-L-methionine => S-Adenosyl-L-homocysteine + H+ + Menaquinone 8  (cytosol)
   Genes: WP_005890643.1 or WP_005900495.1 or WP_040319157.1

19. L-aspartate oxidase
   L-Aspartate + Menaquinone 8 => H+ + Iminoaspartate + Menaquinol 8  (cytosol)
   Genes: WP_005898860.1

20. Quinolinate synthase, EC 2.5.1.72
   Dihydroxyacetone phosphate + Iminoaspartate => 2 H2O + Phosphate + Quinolinate  (cytosol)
   Genes: WP_005907643.1

21. Nicotinate-nucleotide diphosphorylase (carboxylating), EC 2.4.2.19
   2 H+ + 5-Phospho-alpha-D-ribose 1-diphosphate + Quinolinate => CO2 + Nicotinate D-ribonucleotide + Diphosphate  (cytosol)
   Genes: WP_005891177.1

22. 1,4-dihydroxy-2-naphthoate octaprenyltransferase, EC 2.5.1.74
   1,4-Dihydroxy-2-naphthoate + H+ + All-trans-Octaprenyl diphosphate => 2-Demethylmenaquinol 8 + CO2 + Diphosphate  (cytosol)
   Genes: WP_040319164.1

23. S-adenosylmethione:2-demthylmenaquinole methyltransferase (menaquinone 8), EC 2.1.1.163
   2-Demethylmenaquinol 8 + S-Adenosyl-L-methionine => S-Adenosyl-L-homocysteine + H+ + Menaquinol 8  (cytosol)
   Genes: WP_005900495.1

24. Hydroxybenzoate octaprenyltransferase, EC 2.5.1.39
   4-Hydroxybenzoate + All-trans-Octaprenyl diphosphate => 3-Octaprenyl-4-hydroxybenzoate + Diphosphate  (cytosol)
   Genes: WP_040318897.1

25. Octaprenyl-hydroxybenzoate decarboxylase, EC 4.1.1.98
   3-Octaprenyl-4-hydroxybenzoate + H+ => 2-Octaprenylphenol + CO2  (cytosol)
   Genes: WP_005897995.1

26. 2-Octaprenylphenol hydroxylase
   2-Octaprenylphenol + 0.5 O2 => 2-Octaprenyl-6-hydroxyphenol  (cytosol)
   Genes: WP_005900499.1

27. Undecaprenyl diphosphate synthase, EC 2.5.1, 2.5.1.31, 2.5.1.
   Farnesyl diphosphate + 8 Isopentenyl diphosphate => 8 Diphosphate + Undecaprenyl diphosphate  (cytosol)
   Genes: WP_040318813.1

28. Isopentenyl-diphosphate D-isomerase, EC 5.3.3.2
   Isopentenyl diphosphate <=> Dimethylallyl diphosphate  (cytosol)
   Genes: WP_005897147.1

29. 1-hydroxy-2-methyl-2-(E)-butenyl 4-diphosphate reductase (ipdp), EC 1.17.1.2
   H+ + 1-hydroxy-2-methyl-2-(E)-butenyl 4-diphosphate + NADH => H2O + Isopentenyl diphosphate + NAD+  (cytosol)
   Genes: WP_005892282.1 or WP_040319248.1

30. 2C-methyl-D-erythritol 2,4 cyclodiphosphate dehydratase
   2-C-methyl-D-erythritol 2,4-cyclodiphosphate + 2 Flavodoxin reduced + H+ => 2 Flavodoxin semi oxidized + 1-hydroxy-2-methyl-2-(E)-butenyl 4-diphosphate + H2O  (cytosol)
   Genes: (WP_005894688.1 and WP_005907848.1) or (WP_005894859.1 and WP_005907848.1)

31. Pyridoxine 5'-phosphate synthase
   1-deoxy-D-xylulose 5-phosphate + NAD+ + O-Phospho-4-hydroxy-L-threonine => CO2 + H+ + 2 H2O + NADH + Pyridoxine 5'-phosphate + Phosphate  (cytosol)
   Genes: WP_005893775.1 and WP_005898880.1

32. Pyridoxine 5'-phosphate oxidase, EC 1.4.3.5
   O2 + Pyridoxine 5'-phosphate => Hydrogen peroxide + Pyridoxal 5'-phosphate  (cytosol)
   Genes: WP_005904492.1

33. D-alanine transaminase
   D-Alanine + Pyridoxal 5'-phosphate => Pyridoxamine 5'-phosphate + Pyruvate  (cytosol)
   Genes: WP_005899382.1 or WP_005901560.1 or (WP_005899382.1 and WP_005901560.1)

34. Hypothetical enyme, EC 3.1.3.74
   H2O + Pyridoxamine 5'-phosphate => Phosphate + Pyridoxamine  (cytosol)
   Genes: WP_005908109.1

35. Pyridoxamine kinase, EC 2.7.1.35
   ATP + Pyridoxamine => ADP + H+ + Pyridoxamine 5'-phosphate  (cytosol)
   Genes: WP_005906111.1

36. Pyridoxamine 5'-phosphate oxidase, EC 1.4.3.5
   H2O + O2 + Pyridoxamine 5'-phosphate => Hydrogen peroxide + Ammonium + Pyridoxal 5'-phosphate  (cytosol)
   Genes: WP_005904492.1

37. Alanine transaminase
   L-Alanine + Pyridoxal 5'-phosphate => Pyridoxamine 5'-phosphate + Pyruvate  (cytosol)
   Genes: WP_005899382.1 or WP_005901560.1 or (WP_005899382.1 and WP_005901560.1)

38. Pyridoxal 5-phosphate phosphatase, EC 3.1.3.74
   H2O + Pyridoxal 5'-phosphate => Phosphate + Pyridoxal  (cytosol)
   Genes: WP_005892690.1 or WP_005897957.1 or WP_005904759.1 or WP_005906111.1 or WP_005908109.1

39. Pyridoxal kinase, EC 2.7.1.35
   ATP + Pyridoxal => ADP + H+ + Pyridoxal 5'-phosphate  (cytosol)
   Genes: WP_005906111.1

40. Pyridoxine 5-phosphate phosphatase, EC 3.1.3.74
   H2O + Pyridoxine 5'-phosphate => Phosphate + Pyridoxine  (cytosol)
   Genes: WP_005904759.1 or WP_005906111.1 or WP_005908109.1

41. Pyridoxine kinase, EC 2.7.1.35
   ATP + Pyridoxine => ADP + H+ + Pyridoxine 5'-phosphate  (cytosol)
   Genes: WP_005906111.1

42. Thiazole phosphate synthesis
   ATP + L-Cysteine + 1-deoxy-D-xylulose 5-phosphate + L-Tyrosine => 4-Methyl-5-(2-phosphoethyl)-thiazole + L-Alanine + AMP + CO2 + H+ + H2O + Diphosphate + 4-Hydroxy-benzyl alcohol  (cytosol)
   Genes: WP_005901574.1 or (WP_005893303.1 and WP_005902170.1 and WP_005902172.1 and WP_005902173.1 and WP_005914874.1) or (WP_005902170.1 and WP_005902171.1 and WP_005902172.1 and WP_005902173.1 and WP_005907032.1 and WP_005914874.1)

43. Thiamine-phosphate diphosphorylase, EC 2.5.1.3
   2-Methyl-4-amino-5-hydroxymethylpyrimidine diphosphate + 4-Methyl-5-(2-phosphoethyl)-thiazole + H+ => Diphosphate + Thiamin monophosphate  (cytosol)
   Genes: WP_005902169.1

44. Thiamine-phosphate kinase, EC 2.7.4.16
   ATP + Thiamin monophosphate => ADP + Thiamine diphosphate  (cytosol)
   Genes: WP_005901574.1 or WP_005914874.1

45. 2-oxoglutarate decarboxylase, EC 4.1.1.71
   2-Oxoglutarate + H+ + Thiamine diphosphate => CO2 + Succinate semialdehyde-thiamin diphosphate anion  (cytosol)
   Genes: WP_005902151.1

46. 2-succinyl-6-hydroxy-2,4-cyclohexadiene 1-carboxylate synthase
   Isochorismate + Succinate semialdehyde-thiamin diphosphate anion => 2-Succinyl-6-hydroxy-2,4-cyclohexadiene-1-carboxylate + Pyruvate + Thiamine diphosphate  (cytosol)
   Genes: WP_005902151.1

47. O-succinylbenzoate-CoA synthase, EC 4.2.1.113
   2-Succinyl-6-hydroxy-2,4-cyclohexadiene-1-carboxylate => H2O + O-Succinylbenzoate  (cytosol)
   Genes: WP_005899752.1

48. O-succinylbenzoate-CoA ligase, EC 6.2.1.26
   ATP + CoA + O-Succinylbenzoate => AMP + Diphosphate + O-Succinylbenzoyl-CoA  (cytosol)
   Genes: WP_005897328.1 or WP_005899754.1

49. 1,4-dihydroxy-2-napthoyl-CoA synthase
   H+ + O-Succinylbenzoyl-CoA => 1,4-dihydroxy-2-napthoyl-CoA + H2O  (cytosol)
   Genes: WP_005899750.1

50. 1,4-dihydroxy-2-napthoyl-CoA thioesterase
   1,4-dihydroxy-2-napthoyl-CoA + H2O => CoA + 1,4-Dihydroxy-2-naphthoate + H+  (cytosol)
   Genes: WP_005908536.1

51. Naphthoate synthase, EC 4.1.3.36
   O-Succinylbenzoyl-CoA => CoA + 1,4-Dihydroxy-2-naphthoate  (cytosol)
   Genes: WP_005899750.1

52. Thiamin pyrophosphatase, EC 3.6.1.15
   H2O + Thiamine diphosphate => H+ + Phosphate + Thiamin monophosphate  (cytosol)
   Genes: WP_005908325.1

53. Thiazole phosphate synthesis
   ATP + Dehydroglycine + 1-deoxy-D-xylulose 5-phosphate + H+ + IscS with bound sulfur + NADPH => 4-Methyl-5-(2-phosphoethyl)-thiazole + AMP + CO2 + 2 H2O + IscS sulfur acceptor protein + NADP+ + Diphosphate  (cytosol)
   Genes: WP_005902170.1 and WP_005902171.1 and WP_005902173.1 and WP_005907032.1 and WP_005914874.1

54. ISC Cysteine desulfuration
   L-Cysteine + IscS sulfur acceptor protein => L-Alanine + IscS with bound sulfur  (cytosol)
   Genes: WP_005907032.1

55. ISC [2Fe-2S] regeneration
   [2Fe-1S] desulfurated iron-sulfur cluster + IscS with bound sulfur + IscU scaffold protein => 4 H+ + IscS sulfur acceptor protein + IscU with bound [2Fe-2S] cluster  (cytosol)
   Genes: WP_005907032.1 and WP_005907033.1

56. ISC [2Fe-2S] Synthesis II
   FADH2 + 2 Fe2+ + 2 IscS with bound sulfur + IscU with bound [2Fe-2S] cluster => FAD + 6 H+ + 2 IscS sulfur acceptor protein + IscU with two bound [2Fe-2S] clusters  (cytosol)
   Genes: WP_005892706.1 and WP_005907032.1 and WP_005907033.1

57. ISC [4Fe-4S] Reduction
   FADH2 + 2 H+ + IscU with two bound [2Fe-2S] clusters => FAD + IscU with bound [4Fe-4S] cluster  (cytosol)
   Genes: WP_005907033.1

58. ISC [4Fe-4S] Transfer
   4 H+ + IscU with bound [4Fe-4S] cluster => [4Fe-4S] iron-sulfur cluster + IscU scaffold protein  (cytosol)
   Genes: WP_005907033.1 and WP_005907034.1

59. Lipoate synthase
   [4Fe-4S] iron-sulfur cluster + 2 S-Adenosyl-L-methionine + H+ + NAD+ + Octanoate (protein bound) => [2Fe-2S] iron-sulfur cluster + 2 5'-Deoxyadenosine + 2 Fe2+ + Lipoate (protein bound) + 2 L-Methionine + NADH  (cytosol)
   Genes: WP_005894668.1

60. Biotin synthase
   [2Fe-2S] iron-sulfur cluster + S-Adenosyl-L-methionine + Dethiobiotin => [2Fe-1S] desulfurated iron-sulfur cluster + Biotin + 5'-Deoxyadenosine + H+ + L-Methionine  (cytosol)
   Genes: WP_083940353.1

61. Biotin synthase, EC 2.8.1.6
   Dethiobiotin + 2 Sulfur <=> Biotin + Hydrogen sulfide  (cytosol)

62. 5'-deoxyadenosine nuclosidase
   5'-Deoxyadenosine + H2O => 5'-deoxyribose + Adenine  (cytosol)
   Genes: WP_005907601.1

63. Ferrochelatase, EC 4.99.1.1
   Fe2+ + Protoporphyrin => 2 H+ + Protoheme  (cytosol)
   Genes: WP_005908561.1

64. Sirohydrochlorin ferrochelatase, EC 4.99.1.4
   Fe2+ + Sirohydrochlorin => 3 H+ + Siroheme  (cytosol)
   Genes: WP_005890644.1

65. ISC [2Fe-2S] Transfer
   4 H+ + IscU with bound [2Fe-2S] cluster => [2Fe-2S] iron-sulfur cluster + IscU scaffold protein  (cytosol)
   Genes: WP_005907033.1 and WP_005907034.1

66. MoaD sulfuration (nadh, assumed)
   IscS with bound sulfur + MoaD Protein with bound AMP + NADH => AMP + IscS sulfur acceptor protein + MoaD Protein with thiocarboxylate + NAD+  (cytosol)
   Genes: WP_005900408.1 and WP_005907032.1

67. Molybdopterin synthase
   Cyclic pyranopterin monophosphate + Cu2+ + 2 MoaD Protein with thiocarboxylate => 5 H+ + 2 MoaD Protein with carboxylate + Molybdopterin  (cytosol)
   Genes: WP_005900408.1 and WP_005900411.1

68. Molybdopterin synthase sulfurylase
   ATP + H+ + MoaD Protein with carboxylate => MoaD Protein with bound AMP + Diphosphate  (cytosol)
   Genes: WP_005900421.1

69. Molybdopterin adenylyltransferase, EC 2.7.7.75
   ATP + H+ + Molybdopterin => Adenylated molybdopterin + Diphosphate  (cytosol)
   Genes: WP_005893786.1 or WP_005900405.1

70. Bis-molybdenum cofactor synthase
   Molybdenum cofactor + Adenylated molybdopterin => AMP + Bis-molybdenum cofactor + Cu2+  (cytosol)
   Genes: WP_005900425.1

71. Bis-molybdopterin guanine dinucleotide synthase (single GDP)
   Bis-molybdenum cofactor + GTP + H+ => Bis-molybdopterin mono-guanine dinucleotide + Diphosphate  (cytosol)
   Genes: WP_005902295.1 or (WP_005902293.1 and WP_005902295.1)

72. Bis-molybdopterin guanine dinucleotide synthase
   Bis-molybdopterin mono-guanine dinucleotide + GTP + H+ => Bis-molybdopterin guanine dinucleotide + Diphosphate  (cytosol)
   Genes: WP_005902295.1 or (WP_005902293.1 and WP_005902295.1)

73. Molybdenum cofactor synthase
   2 H+ + Molybdate + Adenylated molybdopterin => AMP + Cu2+ + H2O + Molybdenum cofactor  (cytosol)
   Genes: WP_005900425.1

74. Gamma-glutamylcysteine synthetase, EC 6.3.2.2
   ATP + L-Cysteine + L-Glutamate => ADP + Gamma-L-Glutamyl-L-cysteine + H+ + Phosphate  (cytosol)
   Genes: WP_005895351.1

75. Glutathione synthetase, EC 6.3.2.3
   ATP + Gamma-L-Glutamyl-L-cysteine + Glycine => ADP + Reduced glutathione + H+ + Phosphate  (cytosol)
   Genes: WP_005906351.1

76. Formaldehyde glutathione ligase (spontaneous), EC 4.4.1.22
   Formaldehyde + Reduced glutathione <=> Hydroxymethylglutathione  (cytosol)
   Genes: none (spontaneous)

77. Formaldehyde dehydrogenase, EC 1.1.1, 1.1.1.284
   Hydroxymethylglutathione + NAD+ <=> S-Formylglutathione + H+ + NADH  (cytosol)
   Genes: WP_005905740.1

78. S-Formylglutathione hydralase, EC 3.1.2.12
   S-Formylglutathione + H2O => Formate + Reduced glutathione + H+  (cytosol)
   Genes: WP_005905741.1

79. Glutathione oxidoreductase, EC 1.8.1.7
   Oxidized glutathione + H+ + NADPH <=> 2 Reduced glutathione + NADP+  (cytosol)
   Genes: WP_005907726.1

80. Glutamyl-tRNA synthetase, EC 6.1.1.24
   ATP + L-Glutamate + TRNA (Glu) => AMP + L-Glutamyl-tRNA(Glu) + Diphosphate  (cytosol)
   Genes: WP_005906450.1 or WP_040319003.1

81. Glutamyl-tRNA reductase, EC 1.2.1.70
   L-Glutamyl-tRNA(Glu) + H+ + NADPH => L-Glutamate 1-semialdehyde + NADP+ + TRNA (Glu)  (cytosol)
   Genes: WP_005907890.1

82. Glutamate-1-semialdehyde aminotransferase, EC 5.4.3.8
   L-Glutamate 1-semialdehyde <=> 5-Amino-4-oxopentanoate  (cytosol)
   Genes: WP_005897864.1

83. Porphobilinogen synthase, EC 4.2.1.24
   2 5-Amino-4-oxopentanoate => H+ + 2 H2O + Porphobilinogen  (cytosol)
   Genes: WP_005900509.1

84. Hydroxymethylbilane synthase, EC 4.3.1.8
   H2O + 4 Porphobilinogen => Hydroxymethylbilane + 4 Ammonium  (cytosol)
   Genes: WP_005892713.1

85. Uroporphyrinogen-III synthase, EC 4.2.1.75
   Hydroxymethylbilane => H2O + Uroporphyrinogen III  (cytosol)
   Genes: WP_005892716.1

86. Uroporphyrinogen methyltransferase, EC 2.1.1.107
   2 S-Adenosyl-L-methionine + Uroporphyrinogen III => 2 S-Adenosyl-L-homocysteine + Dihydrosirohydrochlorin + H+  (cytosol)
   Genes: WP_005890644.1 or WP_005892719.1

87. Sirohydrochlorin dehydrogenase (NAD), EC 1.3.1.76
   Dihydrosirohydrochlorin + NAD+ => H+ + NADH + Sirohydrochlorin  (cytosol)
   Genes: WP_005890644.1

88. Uroporphyrinogen decarboxylase (uroporphyrinogen III), EC 4.1.1.37
   4 H+ + Uroporphyrinogen III => 4 CO2 + Coproporphyrinogen III  (cytosol)
   Genes: WP_005902686.1

89. Coproporphyrinogen oxidase (O2 required), EC 1.3.3.3
   Coproporphyrinogen III + 2 H+ + O2 => 2 CO2 + 2 H2O + Protoporphyrinogen IX  (cytosol)
   Genes: WP_005893447.1 or WP_005898458.1

90. Protoporphyrinogen oxidase (aerobic), EC 1.3.3.4
   1.5 O2 + Protoporphyrinogen IX => 3 H2O + Protoporphyrin  (cytosol)
   Genes: WP_005898818.1 or WP_040319399.1

91. Protoporphyrinogen oxidase (anaerobic), EC 1.3.3.4
   3 Fumarate + Protoporphyrinogen IX => Protoporphyrin + 3 Succinate  (cytosol)
   Genes: WP_040319399.1

92. Oxygen Independent coproporphyrinogen-III oxidase, EC 1.3.99.22
   2 S-Adenosyl-L-methionine + Coproporphyrinogen III => 2 CO2 + 2 5'-Deoxyadenosine + 2 L-Methionine + Protoporphyrinogen IX  (cytosol)
   Genes: WP_005893432.1 or WP_005900121.1

93. O-Phospho-4-hydroxy-L-threonine:2-oxoglutarate aminotransferase, EC 2.6.1.52
   L-Glutamate + 2-Oxo-3-hydroxy-4-phosphobutanoate <=> 2-Oxoglutarate + O-Phospho-4-hydroxy-L-threonine  (cytosol)
   Genes: WP_005898449.1

94. 2-succinyl-5-enolpyruvyl-6-hydroxy-3-cyclohexene-1-carboxylate synthase, EC 2.2.1.9
   2-Oxoglutarate + H+ + Isochorismate => 2-succinyl-5-enolpyruvyl-6-hydroxy-3-cyclohexene-1-carboxylate + CO2  (cytosol)
   Genes: WP_005902151.1

95. 2-succinyl-6-hydroxy-2,4-cyclohexadiene 1-carboxylate synthase, EC 4.2.99.20
   2-succinyl-5-enolpyruvyl-6-hydroxy-3-cyclohexene-1-carboxylate => 2-Succinyl-6-hydroxy-2,4-cyclohexadiene-1-carboxylate + Pyruvate  (cytosol)

96. 4-Hydroxy-L-threonine synthase, EC 4.2.3.1
   H2O + O-Phospho-4-hydroxy-L-threonine => 4-Hydroxy-L-threonine + Phosphate  (cytosol)
   Genes: WP_005902926.1

97. 4-Hydroxy-L-threonine kinase, EC 2.7.1
   4-Hydroxy-L-threonine + ATP => ADP + H+ + O-Phospho-4-hydroxy-L-threonine  (cytosol)
   Genes: WP_040319189.1

98. 4-amino-2-methyl-5-phosphomethylpyrimidine synthetase
   5-amino-1-(5-phospho-D-ribosyl)imidazole + H2O => 4-Amino-2-methyl-5-phosphomethylpyrimidine + 2 Formate + 4 H+  (cytosol)
   Genes: WP_005902167.1

99. Phosphomethylpyrimidine kinase, EC 2.7.4.7
   4-Amino-2-methyl-5-phosphomethylpyrimidine + ATP => 2-Methyl-4-amino-5-hydroxymethylpyrimidine diphosphate + ADP  (cytosol)

100. 2-Methyl-4-amino-5-hydroxymethylpyrimidine diphosphatase
   2-Methyl-4-amino-5-hydroxymethylpyrimidine diphosphate + H2O => 4-Amino-2-methyl-5-phosphomethylpyrimidine + H+ + Phosphate  (cytosol)
   Genes: WP_005892690.1 or WP_005908325.1

101. 4-amino-2-methyl-5-phosphomethylpyrimidine synthetase
   5-amino-1-(5-phospho-D-ribosyl)imidazole + H2O + NAD+ => 4-Amino-2-methyl-5-phosphomethylpyrimidine + 2 Formate + 3 H+ + NADH  (cytosol)
   Genes: WP_005902167.1

102. Aspartate 1-decarboxylase, EC 4.1.1.15
   L-Aspartate + H+ => Beta-Alanine + CO2  (cytosol)
   Genes: WP_040319331.1

103. Pantothenate synthase, EC 6.3.2.1
   Beta-Alanine + ATP + (R)-Pantoate => AMP + H+ + (R)-Pantothenate + Diphosphate  (cytosol)
   Genes: WP_005897837.1

104. Pantothenate kinase, EC 2.7.1.33
   ATP + (R)-Pantothenate => D-4'-Phosphopantothenate + ADP + H+  (cytosol)
   Genes: WP_005897673.1

105. Phosphopantothenate-cysteine ligase, EC 6.3.2.5
   D-4'-Phosphopantothenate + CTP + L-Cysteine => N-((R)-4-Phosphopantothenoyl)-L-cysteine + CMP + H+ + Diphosphate  (cytosol)
   Genes: WP_005893992.1

106. Phosphopantothenoylcysteine decarboxylase, EC 4.1.1.36
   N-((R)-4-Phosphopantothenoyl)-L-cysteine + H+ => CO2 + Pantetheine 4'-phosphate  (cytosol)
   Genes: WP_005893992.1

107. Pantetheine-phosphate adenylyltransferase, EC 2.7.7.3
   ATP + H+ + Pantetheine 4'-phosphate => Dephospho-CoA + Diphosphate  (cytosol)
   Genes: WP_005894013.1

108. Dephospho-CoA kinase, EC 2.7.1.24
   ATP + Dephospho-CoA => ADP + CoA + H+  (cytosol)
   Genes: WP_005891165.1

109. L-aspartate oxidase
   L-Aspartate + Ubiquinone-8 => H+ + Iminoaspartate + Ubiquinol-8  (cytosol)
   Genes: WP_005898860.1

110. L-aspartate oxidase, EC 1.5.99
   L-Aspartate + Fumarate => H+ + Iminoaspartate + Succinate  (cytosol)
   Genes: WP_005898860.1

111. L-aspartate oxidase, EC 1.4.3.16
   L-Aspartate + O2 => H+ + Hydrogen peroxide + Iminoaspartate  (cytosol)
   Genes: WP_005898860.1

112. Biotin synthase (ala-L producing)
   L-Cysteine + Dethiobiotin => L-Alanine + Biotin + 2 H+  (cytosol)
   Genes: WP_083940353.1

113. Biotin synthase, EC 2.8.1.6
   S-Adenosyl-L-methionine + Dethiobiotin + Sulfur => Biotin + 5'-Deoxyadenosine + H+ + L-Methionine  (cytosol)
   Genes: WP_083940353.1

114. Chorismate pyruvate lyase, EC 4.1.3.40
   Chorismate => 4-Hydroxybenzoate + Pyruvate  (cytosol)
   Genes: WP_005894052.1

115. Cyclic pyranopterin monophosphate synthase, EC 4.1.99.18
   GTP + H2O => Cyclic pyranopterin monophosphate + Diphosphate  (cytosol)
   Genes: WP_005900396.1 and WP_005900406.1

116. 3,4-Dihydroxy-2-butanone-4-phosphate synthase, EC 4.1.99.12
   D-Ribulose 5-phosphate => 3,4-dihydroxy-2-butanone 4-phosphate + Formate + H+  (cytosol)
   Genes: WP_005897215.1 or WP_005901569.1

117. Riboflavin synthase, EC 2.5.1.78
   4-(1-D-Ribitylamino)-5-aminouracil + 3,4-dihydroxy-2-butanone 4-phosphate => 6,7-Dimethyl-8-(1-D-ribityl)lumazine + 2 H2O + Phosphate  (cytosol)
   Genes: WP_005901571.1 or WP_005908582.1

118. Riboflavin synthase, EC 2.5.1.9
   2 6,7-Dimethyl-8-(1-D-ribityl)lumazine => 4-(1-D-Ribitylamino)-5-aminouracil + Riboflavin  (cytosol)
   Genes: WP_005901568.1 or WP_005901571.1

119. Flavin reductase, EC 1.5.1.41
   H+ + NADPH + Riboflavin => NADP+ + Reduced riboflavin  (cytosol)
   Genes: WP_005897992.1 or (WP_005902232.1 and WP_005902234.1)

120. Flavin reductase (NAD), EC 1.5.1.41
   H+ + NADH + Riboflavin => NAD+ + Reduced riboflavin  (cytosol)
   Genes: WP_005897992.1

121. Riboflavin kinase, EC 2.7.1.26
   ATP + Riboflavin => ADP + FMN + H+  (cytosol)
   Genes: WP_005892291.1

122. FMN adenylyltransferase, EC 2.7.7.2
   ATP + FMN + H+ => FAD + Diphosphate  (cytosol)
   Genes: WP_005892291.1

123. FMN reductase, EC 1.5.1.42
   FMN + H+ + NADH => Reduced FMN + NAD+  (cytosol)
   Genes: WP_005891862.1 or WP_005897992.1

124. FMN reductase, EC 1.5.1.39
   FMN + H+ + NADPH => Reduced FMN + NADP+  (cytosol)
   Genes: WP_005897992.1 or (WP_005902232.1 and WP_005902234.1)

125. 2,3-dihydroxybenzoylserine hydrolase
   2,3-dihydroxybenzoylserine + H2O => 2,3-Dihydroxybenzoate + L-Serine  (cytosol)

126. 2,3-dihydro-2,3-dihydroxybenzoate dehydrogenase, EC 1.3.1.28
   2,3-Dihydro-2,3-dihydroxybenzoate + NAD+ <=> 2,3-Dihydroxybenzoate + H+ + NADH  (cytosol)
   Genes: WP_005890609.1 or WP_005907826.1

127. 2,3-dihydroxybenzoate adenylate synthase, EC 2.7.7.58
   2,3-Dihydroxybenzoate + ATP + H+ => (2,3-Dihydroxybenzoyl)adenylate + Diphosphate  (cytosol)
   Genes: WP_005909167.1

128. Enterochelin synthase
   3 (2,3-Dihydroxybenzoyl)adenylate + 3 L-seryl-AMP => 6 AMP + Enterochelin + 9 H+  (cytosol)
   Genes: WP_005908421.1

129. Enterochelin synthase
   3 (2,3-Dihydroxybenzoyl)adenylate + 3 L-seryl-AMP => 6 AMP + Enterochelin + 6 H+  (cytosol)
   Genes: WP_005908421.1

130. 2,3-dihydroxybenzoate adenylate synthase, EC 2.7.7.58
   2,3-Dihydroxybenzoate + ATP => (2,3-Dihydroxybenzoyl)adenylate + Diphosphate  (cytosol)
   Genes: WP_005909167.1

131. (L-seryl)adenylate synthase
   ATP + H+ + L-Serine <=> Diphosphate + L-seryl-AMP  (cytosol)

132. Erythrose 4-phosphate dehydrogenase, EC 1.2.1.72
   D-Erythrose 4-phosphate + H2O + NAD+ <=> 4-Phospho-D-erythronate + 2 H+ + NADH  (cytosol)
   Genes: WP_005313250.1 or WP_005902682.1 or WP_005902833.1

133. Erythronate 4-phosphate (4per) dehydrogenase, EC 1.1.1.290
   4-Phospho-D-erythronate + NAD+ <=> H+ + NADH + 2-Oxo-3-hydroxy-4-phosphobutanoate  (cytosol)
   Genes: WP_005904165.1

134. FAD reductase, EC 1.5.1.45
   FAD + H+ + NADH => FADH2 + NAD+  (cytosol)
   Genes: WP_005897992.1

135. FAD reductase, EC 1.5.1.45
   FAD + H+ + NADPH => FADH2 + NADP+  (cytosol)
   Genes: WP_005902232.1 and WP_005902234.1

136. Fe(III) reduction
   FADH2 + 2 Fe3+ => FAD + 2 Fe2+ + 2 H+  (cytosol)
   Genes: WP_005897992.1

137. GDP diphosphokinase, EC 2.7.6.5
   ATP + GDP => AMP + H+ + Guanosine 3',5'-bis(diphosphate)  (cytosol)
   Genes: WP_005897951.1 or WP_005898891.1

138. Guanosine-3',5'-bis(diphosphate) 3'-diphosphatase, EC 3.1.7.2
   H2O + Guanosine 3',5'-bis(diphosphate) => GDP + Diphosphate  (cytosol)
   Genes: WP_005897951.1

139. GTP cyclohydrolase I, EC 3.5.4.16
   GTP + H2O => 2-Amino-4-hydroxy-6-(erythro-1,2,3-trihydroxypropyl)dihydropteridine triphosphate + Formate + H+  (cytosol)
   Genes: WP_040319108.1

140. Dihydroneopterin triphosphate pyrophosphatase, EC 3.6.1.67
   2-Amino-4-hydroxy-6-(erythro-1,2,3-trihydroxypropyl)dihydropteridine triphosphate + H2O => Dihydroneopterin monophosphate + H+ + Diphosphate  (cytosol)
   Genes: WP_005890634.1 or WP_005891157.1 or WP_005892412.1 or WP_005895536.1

141. Dihydroneopterin monophosphate dephosphorylase, EC 3.6.1.-
   Dihydroneopterin monophosphate + H2O => Dihydroneopterin + Phosphate  (cytosol)
   Genes: WP_005890634.1 or WP_005892412.1 or WP_005895536.1 or WP_005904739.1

142. Dihydroneopterin aldolase reversible, EC 4.1.2.25
   Dihydroneopterin <=> 6-hydroxymethyl dihydropterin + Glycolaldehyde  (cytosol)

143. 6-hydroxymethyl-dihydropterin pyrophosphokinase, EC 2.7.6.3
   6-hydroxymethyl dihydropterin + ATP => 6-hydroxymethyl-dihydropterin pyrophosphate + AMP + H+  (cytosol)
   Genes: WP_083940362.1

144. GTP cyclohydrolase II (25drapp), EC 3.5.4.25
   GTP + 3 H2O => 2,5-Diamino-6-(ribosylamino)-4-(3H)-pyrimidinone 5'-phosphate + Formate + 2 H+ + Diphosphate  (cytosol)
   Genes: WP_005908131.1

145. Diaminohydroxyphosphoribosylaminopryrimidine deaminase (25drapp), EC 3.5.4.26
   2,5-Diamino-6-(ribosylamino)-4-(3H)-pyrimidinone 5'-phosphate + H+ + H2O => 5-Amino-6-(5'-phosphoribosylamino)uracil + Ammonium  (cytosol)
   Genes: WP_005901566.1 or WP_005907254.1

146. 5-amino-6-(5-phosphoribosylamino)uracil reductase, EC 1.1.1.193
   5-Amino-6-(5'-phosphoribosylamino)uracil + H+ + NADPH => 5-Amino-6-(5'-phosphoribitylamino)uracil + NADP+  (cytosol)
   Genes: WP_005901566.1

147. Pyrimidine phosphatase, EC 3.1.3.-
   5-Amino-6-(5'-phosphoribitylamino)uracil + H2O => 4-(1-D-Ribitylamino)-5-aminouracil + Phosphate  (cytosol)
   Genes: WP_005902923.1

148. GTP diphosphokinase, EC 2.7.6.5
   ATP + GTP => AMP + Guanosine 3'-diphosphate 5'-triphosphate + H+  (cytosol)
   Genes: WP_005898891.1

149. Guanosine 3'-diphosphate 5'-triphosphate 3'-diphosphatase, EC 3.1.7.2
   Guanosine 3'-diphosphate 5'-triphosphate + H2O => GTP + Diphosphate  (cytosol)
   Genes: WP_005897951.1

150. Guanosine-5'-triphosphate,3'-diphosphate diphosphatase, EC 3.6.1.40
   Guanosine 3'-diphosphate 5'-triphosphate + H2O => H+ + Phosphate + Guanosine 3',5'-bis(diphosphate)  (cytosol)
   Genes: WP_005894489.1 or WP_005908275.1

151. Hydroxymethylpyrimidine kinase (ATP), EC 2.7.1.49
   4-Amino-5-hydroxymethyl-2-methylpyrimidine + ATP => 4-Amino-2-methyl-5-phosphomethylpyrimidine + ADP + H+  (cytosol)
   Genes: WP_005898354.1 or WP_005906111.1

152. Isochorismate synthase, EC 5.4.4.2
   Chorismate <=> Isochorismate  (cytosol)
   Genes: WP_005902154.1 or WP_040319346.1

153. Isochorismatase, EC 3.3.2.1
   H2O + Isochorismate => 2,3-Dihydro-2,3-dihydroxybenzoate + Pyruvate  (cytosol)
   Genes: WP_005909166.1

154. Lipoate-ATP adenylate transferase, EC 2.7.7.63
   ATP + Lipoate => Lipoyl-AMP + Diphosphate  (cytosol)
   Genes: WP_005898258.1

155. Lipoyl-adenylate protein ligase
   Lipoyl-AMP => AMP + Lipoate (protein bound)  (cytosol)
   Genes: WP_005898258.1

156. Lipoyl(octanoyl) transferase
   H+ + Octanoyl-ACP (n-C8:0ACP) => Acyl carrier protein + Octanoate (protein bound)  (cytosol)
   Genes: WP_005894665.1

157. 3-methyl-2-oxobutanoate hydroxymethyltransferase, EC 2.1.2.11
   3-Methyl-2-oxobutanoate + H2O + 5,10-Methylenetetrahydrofolate => 2-Dehydropantoate + 5,6,7,8-Tetrahydrofolate  (cytosol)
   Genes: WP_005897838.1

158. 2-dehydropantoate 2-reductase, EC 1.1.1.169
   2-Dehydropantoate + H+ + NADPH => NADP+ + (R)-Pantoate  (cytosol)
   Genes: WP_005893305.1 or WP_005908015.1

159. NAD diphosphatase, EC 3.6.1.9
   H2O + NAD+ => AMP + 2 H+ + NMN  (cytosol)
   Genes: WP_005898348.1 or WP_040319183.1

160. Nicotinamide-nucleotide adenylyltransferase, EC 2.7.7.18
   ATP + H+ + NMN => NAD+ + Diphosphate  (cytosol)
   Genes: WP_005894636.1

161. NAD kinase, EC 2.7.1.23
   ATP + NAD+ => ADP + H+ + NADP+  (cytosol)
   Genes: WP_005898227.1

162. NAD synthase (nh3), EC 6.3.1.5
   ATP + Deamino-NAD+ + Ammonium => AMP + H+ + NAD+ + Diphosphate  (cytosol)
   Genes: WP_005895419.1

163. Nmn hydrolysis, EC 3.1.3.5
   H2O + NMN => Phosphate + N Ribosylnicotinamide C11H15N2O5  (extracellular space)
   Genes: WP_005902232.1

164. Nicotinamidase, EC 3.5.1.19
   H2O + Nicotinamide => Nicotinate + Ammonium  (cytosol)
   Genes: WP_005901390.1 or WP_005905812.1

165. Nicotinic acid mononucleotide pyrophosphorylase, EC 6.3.4.21
   ATP + H2O + Nicotinate + 5-Phospho-alpha-D-ribose 1-diphosphate => ADP + Nicotinate D-ribonucleotide + Phosphate + Diphosphate  (cytosol)
   Genes: WP_005901391.1

166. Octanoate non-lipoylated apo domain ligase
   ATP + H+ + Octanoate (n-C8:0) => AMP + Octanoate (protein bound) + Diphosphate  (cytosol)
   Genes: WP_005898258.1

167. Thiamine kinase, EC 2.7.1.89
   ATP + Thiamin => ADP + H+ + Thiamin monophosphate  (cytosol)
   Genes: WP_005901475.1

168. Tyrosine lyase, EC 4.1.99.19
   S-Adenosyl-L-methionine + NADPH + L-Tyrosine => P-Cresol + 5'-Deoxyadenosine + Dehydroglycine + H+ + L-Methionine + NADP+  (cytosol)
   Genes: WP_005902172.1

Subsystem: Cofactor and Prosthetic Group Biosynthesis